Organism: Muricoccus roseus. Proteins placed by automatic annotation (unreviewed entries).

Member: tRNA (guanine(46)-N(7))-methyltransferase (EC 2.1.1.33). Genes: trmB (SAMN02745194_04820, A0A1M6S2F3)
  guanosine(46) in tRNA + S-adenosyl-L-methionine = N(7)-methylguanosine(46) in tRNA + S-adenosyl-L-homocysteine [RHEA:42708]

Pathway: N(7)-methylguanine-tRNA biosynthesis (trna modification) in Muricoccus roseus.
